Organism: Deferribacter desulfuricans SSM1. Proteins placed by automatic annotation (unreviewed entries).

Sub-pathway: dimethylallyl diphosphate from (2E)-4-hydroxy-3-methylbutenyl diphosphate
Step 1 of 1: 4-hydroxy-3-methylbut-2-enyl diphosphate reductase (EC 1.17.7.4). Genes: ispH (DEFDS_2096, D3PA04)
  dimethylallyl diphosphate + 2 oxidized [2Fe-2S]-[ferredoxin] + H2O = (2E)-4-hydroxy-3-methylbut-2-enyl diphosphate + 2 reduced [2Fe-2S]-[ferredoxin] + 2 H(+) [RHEA:24825]
  isopentenyl diphosphate + 2 oxidized [2Fe-2S]-[ferredoxin] + H2O = (2E)-4-hydroxy-3-methylbut-2-enyl diphosphate + 2 reduced [2Fe-2S]-[ferredoxin] + 2 H(+) [RHEA:24488]

Pathway: dimethylallyl diphosphate biosynthesis (isoprenoid biosynthesis) in Deferribacter desulfuricans SSM1.
